AGORA2 Serratia liquefaciens FDAARGOS 125: Inositol phosphate metabolism
Organism: Serratia liquefaciens FDAARGOS 125
9 reactions and 8 genes.

- H2O + 1D-myo-inositol 1-phosphate(2-) -> myo-inositol + phosphate in the cytosol. Myo-Inositol 1-Phosphatase (EC 3.1.3.25), encoded by Serratia_liquefaciens_FDAARGOS_125__.RAST.CDS.4292 or Serratia_liquefaciens_FDAARGOS_125__.RAST.CDS.3765.
- myo-inositol + NAD+ -> 2-Inosose + H+ + NADH in the cytosol. inositol 2 dehydrogenase (EC 1.1.1.18), encoded by Serratia_liquefaciens_FDAARGOS_125__.RAST.CDS.59.
- 2-Inosose -> D-2,3-Diketo 4-deoxy-epi-inositol + H2O in the cytosol. 2-Inosose dehydratase (EC 4.2.1.44), encoded by Serratia_liquefaciens_FDAARGOS_125__.RAST.CDS.2740 or Serratia_liquefaciens_FDAARGOS_125__.RAST.CDS.395.
- D-2,3-Diketo 4-deoxy-epi-inositol + H2O -> 2-deoxy-5-keto-D-gluconic acid + H+ in the cytosol. D-2,3-Diketo 4-deoxy-epi-inositol dehydratase (EC 3.7.1), encoded by Serratia_liquefaciens_FDAARGOS_125__.RAST.CDS.2737.
- 5-Deoxy glucuronic acid <-> 2-deoxy-5-keto-D-gluconic acid in the cytosol. 5-deoxy-glucuronate isomerase (EC 5.3.1.-) (EC 5.3.1.30), encoded by Serratia_liquefaciens_FDAARGOS_125__.RAST.CDS.2734.
- ATP + 2-deoxy-5-keto-D-gluconic acid -> ADP + 6-phosphonato-5-dehydro-2-deoxy-D-gluconate(3-) + H+ in the cytosol. 2-Deoxy-5-Keto-D-gluconate kinase (EC 2.7.1.92), encoded by Serratia_liquefaciens_FDAARGOS_125__.RAST.CDS.2736 and Serratia_liquefaciens_FDAARGOS_125__.RAST.CDS.2734.
- D-2,3-Diketo 4-deoxy-epi-inositol + H2O -> 5-Deoxy glucuronic acid + H+ in the cytosol. D-2,3-Dikety 4-deoxy-epi-inisitol dehydratase (EC 3.7.1.22), encoded by Serratia_liquefaciens_FDAARGOS_125__.RAST.CDS.2737.
- H2O + 1D-myo-inositol 3-phosphate(2-) -> myo-inositol + phosphate in the cytosol. Myo-Inositol 3-Phosphatase (EC 3.1.3.25), encoded by Serratia_liquefaciens_FDAARGOS_125__.RAST.CDS.4292 or Serratia_liquefaciens_FDAARGOS_125__.RAST.CDS.3765.
- H2O + 1D-myo-inositol 4-phosphate(2-) -> myo-inositol + phosphate in the cytosol. Myo-Inositol 4-Phosphatase (EC 3.1.3.25), encoded by Serratia_liquefaciens_FDAARGOS_125__.RAST.CDS.4292 or Serratia_liquefaciens_FDAARGOS_125__.RAST.CDS.3765.